Selenocysteinyl-tRNA(Sec) biosynthesis in Litorimonas taeanensis

Class: Aminoacyl-tRNA biosynthesis. Proteins placed by automatic annotation (unreviewed entries).

Sub-pathway: L-seryl-tRNA(Sec) from L-serine and tRNA(Sec)
Step 1 of 1: serine--tRNA ligase (EC 6.1.1.11). Genes: serS (DES40_0826, A0A420WKF0)
  tRNA(Sec) + L-serine + ATP = L-seryl-tRNA(Sec) + AMP + diphosphate + H(+) [RHEA:42580]
  tRNA(Ser) + L-serine + ATP = L-seryl-tRNA(Ser) + AMP + diphosphate + H(+) [RHEA:12292]
